Organism: Nannocystis exedens. Proteins placed by automatic annotation (unreviewed entries).

Sub-pathway: L-serine from 3-phospho-D-glycerate
Step 1 of 3: phosphoglycerate dehydrogenase (EC 1.1.1.95); 2-oxoglutarate reductase (EC 1.1.1.399). Genes: SAMN02745121_03108 (A0A1I1Y1K5), SAMN02745121_03663 (A0A1I1Z6S1)
  (2R)-3-phosphoglycerate + NAD(+) = 3-phosphooxypyruvate + NADH + H(+) [RHEA:12641]
  (R)-2-hydroxyglutarate + NAD(+) = 2-oxoglutarate + NADH + H(+) [RHEA:49612]
Step 2 of 3: phosphoserine transaminase (EC 2.6.1.52). Genes: serC (SAMN02745121_03384, A0A1I1YN91)
  O-phospho-L-serine + 2-oxoglutarate = 3-phosphooxypyruvate + L-glutamate [RHEA:14329]
  4-(phosphooxy)-L-threonine + 2-oxoglutarate = (R)-3-hydroxy-2-oxo-4-phosphooxybutanoate + L-glutamate [RHEA:16573]

Pathway: L-serine biosynthesis (amino-acid biosynthesis) in Nannocystis exedens.
